One subsystem of Path2Models BMID000000140971, a genome-scale metabolic model of Neurospora crassa (strain ATCC 24698 / 74-OR23-1A / CBS 708.71 / DSM 1257 / FGSC 987): 41 reactions and 43 genes.
The model assigns no subsystems; reactions are grouped by the KEGG pathway of their KEGG reaction, so a group may be only a fragment of its pathway. Arrows are two-way because the pipeline did not curate directions.

- D-fructofuranose 1,6-bisphosphate(4-) ⇌ D-glyceraldehyde 3-phosphate + glycerone phosphate in the intracellular. D-fructose-1,6-bisphosphate D-glyceraldehyde-3-phosphate-lyase (glycerone-phosphate-forming) (EC 4.1.2.13), encoded by NCU04401 or fba.
- H(+) + NADH(2-) + 3-phosphonato-D-glyceroyl phosphate(4-) ⇌ D-glyceraldehyde 3-phosphate + NAD(+) + phosphate in the intracellular. D-glyceraldehyde-3-phosphate:NAD+ oxidoreductase (phosphorylating) (EC 1.2.1.12, 1.2.1.13, 1.2.1.59), encoded by gpd-1.
- glycerone phosphate ⇌ D-glyceraldehyde 3-phosphate in the intracellular. D-glyceraldehyde-3-phosphate aldose-ketose-isomerase (EC 5.3.1.1), encoded by NCU07550 or NCU10106.
- H(+) + 3-phosphonato-D-glyceroyl phosphate(4-) + NADPH ⇌ NADP(+) + D-glyceraldehyde 3-phosphate + phosphate in the intracellular. D-glyceraldehyde-3-phosphate:NADP+ oxidoreductase (phosphorylating) (EC 1.2.1.13, 1.2.1.59), encoded by gpd-1.
- H2O + NADP(+) + acetaldehyde ⇌ 2 H(+) + acetate + NADPH in the intracellular. Acetaldehyde:NADP+ oxidoreductase (EC 1.2.1.3, 1.2.1.4, 1.2.1.5), encoded by NCU00378 or NCU03415.
- H2O + acetaldehyde + NAD(+) ⇌ 2 H(+) + NADH(2-) + acetate in the intracellular. Acetaldehyde:NAD+ oxidoreductase (EC 1.17.1.4, 1.2.1.18, 1.2.1.19, 1.2.1.21, 1.2.1.22, 1.2.1.24, 1.2.1.28, 1.2.1.3, 1.2.1.31, 1.2.1.32, 1.2.1.36, 1.2.1.39, 1.2.1.41, 1.2.1.46, 1.2.1.47, 1.2.1.48, 1.2.1.5, 1.2.1.69, 1.2.1.8, 1.5.1.12), encoded by NCU03415 or NCU00378.
- diphosphate(3-) + AMP + acetyl-CoA(4-) ⇌ CoA + acetate + ATP in the intracellular. Acetate:CoA ligase (AMP-forming) (EC 6.2.1.1), encoded by acu-5.
- CoA + acetate + ATP ⇌ acetyl-CoA(4-) + ADP + phosphate in the intracellular. Acetate:CoA ligase (ADP-forming) (EC 6.2.1.13), encoded by acu-5.
- dihydrolipoylprotein + acetyl-CoA(4-) ⇌ CoA + [Dihydrolipoyllysine-residue acetyltransferase] S-acetyldihydrolipoyllysine in the intracellular. acetyl-CoA:enzyme N6-(dihydrolipoyl)lysine S-acetyltransferase (EC 2.3.1.12), encoded by ace-4 or ilv-5 or NCU02407 or ace-3 or ace-2.
- H(+) + [Dihydrolipoyllysine-residue acetyltransferase] S-acetyldihydrolipoyllysine + Thiamine diphosphate ⇌ 2-Hydroxyethyl-ThPP + Enzyme N6-(lipoyl)lysine in the intracellular. R03270 (EC 1.2.4.1), encoded by ace-3 or ace-2 or ilv-5 or NCU02407 or ace-4.
- H(+) + acetaldehyde + Thiamine diphosphate ⇌ 2-Hydroxyethyl-ThPP in the intracellular. R00755 (EC 4.1.1.1), encoded by ilv-5.
- H(+) + H(+) + pyruvate + Thiamine diphosphate ⇌ CO(2) + 2-Hydroxyethyl-ThPP in the intracellular. pyruvate:thiamin diphosphate acetaldehydetransferase (decarboxylating) (EC 1.2.4.1, 2.2.1.6, 4.1.1.1), encoded by ilv-5 or ace-3 or ace-2 or ilv-4 or NCU07982 or NCU02407 or ace-4.
- CO(2) + ADP + phosphoenolpyruvate ⇌ ATP + oxaloacetate in the intracellular. ATP:oxaloacetate carboxy-lyase (transphosphorylating;phosphoenolpyruvate-forming) (EC 4.1.1.49), encoded by acu-6.
- H(+) + oxaloacetate + GTP ⇌ CO(2) + GDP(2-) + phosphoenolpyruvate in the intracellular. GTP:oxaloacetate carboxy-lyase (adding GTP;phosphoenolpyruvate-forming) (EC 4.1.1.32), encoded by acu-6.
- H(+) + CO(2) + reduced ferredoxin + acetyl-CoA(4-) ⇌ CoA + oxidized ferredoxin + pyruvate in the intracellular. pyruvate:ferredoxin 2-oxidoreductase (CoA-acetylating) (EC 1.2.7.-, 1.2.7.1), encoded by NCU02407 or ace-3 or ace-2 or ace-4.
- H(+) + NADH(2-) + pyruvate ⇌ (S)-lactate + NAD(+) in the intracellular. (S)-Lactate:NAD+ oxidoreductase (EC 1.1.1.27), encoded by tca-17 or NCU08272.
- H(+) + NADH(2-) + acetaldehyde ⇌ ethanol + NAD(+) in the intracellular. ethanol:NAD+ oxidoreductase (EC 1.1.1.1, 1.1.1.6, 1.1.1.71, 1.1.1.78), encoded by adh-1 or NCU02476 or NCU06652 or NCU04823 or NCU00260.
- H(+) + NADPH + acetaldehyde ⇌ ethanol + NADP(+) in the intracellular. Ethanol:NADP+ oxidoreductase (EC 1.1.1.1, 1.1.1.184, 1.1.1.191, 1.1.1.2, 1.1.1.21, 1.1.1.215, 1.1.1.263, 1.1.1.265, 1.1.1.283, 1.1.1.71, 1.1.1.72, 1.1.1.79, 1.1.1.91), encoded by NCU04823 or NCU00260 or adh-1 or NCU02476 or NCU06652.
- 2 H(+) + 2 ferrocytochrome c + acetaldehyde ⇌ 2 ferricytochrome c + ethanol in the intracellular. ethanol:cytochrome c oxidoreductase (EC 1.1.2.8), encoded by adh-1 or NCU02476 or NCU04823 or NCU06652 or NCU00260.
- 2 H(+) + 2 a reduced cytochrome cL + acetaldehyde ⇌ ethanol + 2 Cytochrome cL in the intracellular. ethanol:cytochrome c oxidoreductase (EC 1.1.2.7), encoded by adh-1 or NCU02476 or NCU04823 or NCU06652 or NCU00260.
- H(+) + NADH(2-) + Enzyme N6-(lipoyl)lysine ⇌ dihydrolipoylprotein + NAD(+) in the intracellular. enzyme N6-(dihydrolipoyl)lysine:NAD+ oxidoreductase (EC 1.8.1.4), encoded by NCU02407 or NCU02438 or tca-7 or NCU02704 or NCU03913 or NCU09864 or ilv-5 or ace-3 or ace-2 or ace-4.
- pyruvate + ATP ⇌ H(+) + ADP + phosphoenolpyruvate in the intracellular. ATP:pyruvate 2-O-phosphotransferase (EC 2.7.1.40), encoded by ace-8.
- H2O + phosphoenolpyruvate ⇌ 2-phospho-D-glycerate in the intracellular. 2-phospho-D-glycerate hydro-lyase (phosphoenolpyruvate-forming) (EC 4.2.1.11), encoded by NCU01870 or emp-7.
- 3-phospho-D-glycerate ⇌ 2-phospho-D-glycerate in the intracellular. 2-Phospho-D-glycerate 2,3-phosphomutase (EC 5.4.2.1, 5.4.2.4), encoded by emp-6 or NCU11201.
- H(+) + CO(2) + phosphoenolpyruvate + IDP ⇌ ITP(3-) + oxaloacetate in the intracellular. ITP:oxaloacetate carboxy-lyase (adding ITP; phosphoenolpyruvate-forming) (EC 4.1.1.32, 4.1.1.49), encoded by acu-6.
- H(+) + D-fructofuranose 1,6-bisphosphate(4-) + ADP ⇌ ATP + beta-D-fructofuranose 6-phosphate(2-) in the intracellular. ATP:D-fructose-6-phosphate 1-phosphotransferase (EC 2.7.1.11), encoded by emp-3 or fbp-1.
- H2O + D-fructofuranose 1,6-bisphosphate(4-) ⇌ beta-D-fructofuranose 6-phosphate(2-) + phosphate in the intracellular. D-Fructose-1,6-bisphosphate 1-phosphohydrolase (EC 3.1.3.11), encoded by fbp-1 or emp-3.
- beta-D-fructofuranose 6-phosphate(2-) ⇌ alpha-D-glucose 6-phosphate(2-) in the intracellular. alpha-D-Glucose 6-phosphate ketol-isomerase (EC 5.3.1.9), encoded by gpi-1.
- alpha-D-glucose 6-phosphate(2-) ⇌ alpha-D-glucose 1-phosphate(2-) in the intracellular. alpha-D-Glucose 1-phosphate 1,6-phosphomutase (EC 5.4.2.10, 5.4.2.2, 5.4.2.5, 5.4.2.6, 5.4.2.8), encoded by NCU10058.
- alpha-D-glucose 6-phosphate(2-) ⇌ beta-D-glucose 6-phosphate(2-) in the intracellular. alpha-D-Glucose 6-phosphate ketol-isomerase (EC 5.1.3.15, 5.3.1.9), encoded by gpi-1 or NCU02786.
- beta-D-fructofuranose 6-phosphate(2-) ⇌ beta-D-glucose 6-phosphate(2-) in the intracellular. D-glucose-6-phosphate aldose-ketose-isomerase (EC 5.3.1.9), encoded by gpi-1.
- H(+) + beta-D-glucose 6-phosphate(2-) + ADP ⇌ beta-D-glucose + ATP in the intracellular. ATP:beta-D-glucose 6-phosphotransferase (EC 2.7.1.1, 2.7.1.2), encoded by NCU00575 or emp-1 or NCU04728.
- beta-D-glucose ⇌ alpha-D-glucose in the intracellular. D-glucose 1-epimerase (EC 5.1.3.3), encoded by NCU09705.
- H(+) + alpha-D-glucose 6-phosphate(2-) + ADP ⇌ ATP + alpha-D-glucose in the intracellular. ATP:alpha-D-glucose 6-phosphotransferase (EC 2.7.1.1, 2.7.1.2), encoded by NCU00575 or emp-1 or NCU04728.
- H2O + alpha-D-glucose 6-phosphate(2-) ⇌ phosphate + alpha-D-glucose in the intracellular. alpha-D-Glucose 6-phosphate phosphohydrolase (EC 3.1.3.9), encoded by NCU00575 or emp-1 or NCU04728.
- an oligophosphate + alpha-D-glucose ⇌ an oligophosphate + alpha-D-glucose 6-phosphate(2-) in the intracellular. Polyphosphate:D-glucose 6-phosphotransferase (EC 2.7.1.63), encoded by NCU00575 or emp-1 or NCU04728.
- beta-D-glucose + an oligophosphate ⇌ an oligophosphate + beta-D-glucose 6-phosphate(2-) in the intracellular. Polyphosphate:D-glucose 6-phosphotransferase (EC 2.7.1.63), encoded by NCU00575 or emp-1 or NCU04728.
- H(+) + AMP + beta-D-glucose 6-phosphate(2-) ⇌ beta-D-glucose + ADP in the intracellular. ADP:D-glucose 6-phosphotransferase (EC 2.7.1.147), encoded by NCU00575 or emp-1 or NCU04728.
- H(+) + AMP + alpha-D-glucose 6-phosphate(2-) ⇌ ADP + alpha-D-glucose in the intracellular. ADP:D-glucose 6-phosphotransferase (EC 2.7.1.147), encoded by NCU00575 or emp-1 or NCU04728.
- H(+) + AMP + D-fructofuranose 1,6-bisphosphate(4-) ⇌ ADP + beta-D-fructofuranose 6-phosphate(2-) in the intracellular. ADP:D-fructose-6-phosphate 1-phosphotransferase (EC 2.7.1.146), encoded by emp-3 or fbp-1.
- 3-phosphonato-D-glyceroyl phosphate(4-) + ADP ⇌ 3-phospho-D-glycerate + ATP in the intracellular. ATP:3-phospho-D-glycerate 1-phosphotransferase (EC 2.7.2.3), encoded by pgk.

Genes: NCU04401, fba, NCU03415, NCU00378, ilv-5, NCU04823, NCU00260, adh-1, NCU02476, NCU06652, ace-3, ace-2, ilv-4, NCU07982, NCU02407, ace-4, tca-17, NCU08272, ace-8, NCU01870, emp-7, emp-6, NCU11201, gpd-1, NCU07550, NCU10106, emp-3, fbp-1, gpi-1, NCU10058, NCU00575, emp-1, NCU04728, NCU02786, NCU09705, NCU02438, tca-7, NCU02704, NCU03913, NCU09864, pgk, acu-6, acu-5

Subsystem: Glycolysis / Gluconeogenesis